# Teichoic acid biosynthesis - Sutcliffiella cohnii
KEGG pathway bcoh00552
Organism: Sutcliffiella cohnii (Prokaryotes > Bacteria > Bacilli > Sutcliffiella)
Genes are placed on KEGG's reference pathway by orthology. The organism may not use every step.
Only part of this genome's gene assignments is listed here.
Class: Metabolism > Glycan biosynthesis and metabolism

Reactions
  N-Acetyl-alpha-D-glucosaminyl-diphospho-ditrans,octacis-undecaprenol + UDP-N-acetyl-D-mannosamine => N-Acetyl-beta-D-mannosaminyl-(1->4)-N-acetyl-alpha-D-glucosaminyl-diphospho-ditrans,octacis-undecaprenol. UDP-N-acetyl-D-mannosamine + N-Acetyl-alpha-D-glucosaminyl-diphospho-ditrans,octacis-undecaprenol <=> N-Acetyl-beta-D-mannosaminyl-(1->4)-N-acetyl-alpha-D-glucosaminyl-diphospho-ditrans,octacis-undecaprenol + UDP (R06129, EC 2.4.1.187). Catalysed by N-acetylglucosaminyldiphosphoundecaprenol N-acetyl-beta-D-mannosaminyltransferase: BC6307_20190.
  UDP-N-acetyl-alpha-D-glucosamine => UDP-2-acetamido-4-dehydro-2,6-dideoxyglucose. UDP-N-acetyl-alpha-D-glucosamine <=> UDP-2-acetamido-4-dehydro-2,6-dideoxyglucose + H2O (R10266, EC 4.2.1.135). Catalysed by UDP-N-acetylglucosamine 4,6-dehydratase: BC6307_21435.
  UDP-D-glucose + 1,2-Diacyl-sn-glycerol => alpha-Glc-DAG. UDP-D-glucose + 1,2-Diacyl-sn-glycerol <=> UDP + alpha-Glc-DAG (R12902, EC 2.4.1.337). Catalysed by 1,2-diacylglycerol 3-alpha-glucosyltransferase: BC6307_05305.
